Organism: Pseudodesulfovibrio senegalensis. Proteins placed by automatic annotation (unreviewed entries).

Member: glycerol-3-phosphate dehydrogenase [NAD(P)(+)] (EC 1.1.1.94); glycerol-3-phosphate dehydrogenase (NAD(+)) (EC 1.1.1.8). Genes: gpsA (F8A88_01495, A0A6N6N508)
  sn-glycerol 3-phosphate + NAD(+) = dihydroxyacetone phosphate + NADH + H(+) [RHEA:11092]
  sn-glycerol 3-phosphate + NADP(+) = dihydroxyacetone phosphate + NADPH + H(+) [RHEA:11096]

Pathway: glycerophospholipid metabolism (membrane lipid metabolism) in Pseudodesulfovibrio senegalensis.
